# Coenzyme metabolism > tetrapyrrol biosynthesis > 5-aminolevulinic acid formation > glutamyl-tRNA reductase

Organism: Olea europaea
Source: MapMan bin assignment (PLAZA 5.0)

Genes assigned to this bin (6):
Oeu008416.1 Oeu008551.1 Oeu010504.1 Oeu033611.1 Oeu035796.1 Oeu035797.1

Identifier: 7.12.1.2
Parent bin: Coenzyme metabolism > tetrapyrrol biosynthesis > 5-aminolevulinic acid formation
